Regulon: evm_27.TU.AmTr_v1.0_scaffold00185.21 targets (part 3 of 14)
Species: Amborella trichopoda
Database: PlantRegMap
Method: promoter scan with the factor's binding motif, no further support

Genes with the motif in their promoter, continued:
evm_27.TU.AmTr_v1.0_scaffold00061.116 evm_27.TU.AmTr_v1.0_scaffold00101.77 evm_27.TU.AmTr_v1.0_scaffold00029.60 evm_27.TU.AmTr_v1.0_scaffold00025.75 evm_27.TU.AmTr_v1.0_scaffold00003.405 evm_27.TU.AmTr_v1.0_scaffold00033.176 evm_27.TU.AmTr_v1.0_scaffold00136.56 evm_27.TU.AmTr_v1.0_scaffold00021.146 evm_27.TU.AmTr_v1.0_scaffold00057.148 evm_27.TU.AmTr_v1.0_scaffold00040.165 evm_27.TU.AmTr_v1.0_scaffold00040.2 evm_27.TU.AmTr_v1.0_scaffold05409.1 evm_27.TU.AmTr_v1.0_scaffold00004.9 evm_27.TU.AmTr_v1.0_scaffold00012.373 evm_27.TU.AmTr_v1.0_scaffold00004.258 evm_27.TU.AmTr_v1.0_scaffold00054.41 evm_27.TU.AmTr_v1.0_scaffold00003.180 evm_27.TU.AmTr_v1.0_scaffold00006.74 evm_27.TU.AmTr_v1.0_scaffold00160.22 evm_27.TU.AmTr_v1.0_scaffold00133.27 evm_27.TU.AmTr_v1.0_scaffold00068.87 evm_27.TU.AmTr_v1.0_scaffold00090.8 evm_27.TU.AmTr_v1.0_scaffold00070.129 evm_27.TU.AmTr_v1.0_scaffold00066.30 evm_27.TU.AmTr_v1.0_scaffold00019.259
evm_27.TU.AmTr_v1.0_scaffold00038.137 evm_27.TU.AmTr_v1.0_scaffold00064.22 evm_27.TU.AmTr_v1.0_scaffold00007.32 evm_27.TU.AmTr_v1.0_scaffold00002.296 evm_27.TU.AmTr_v1.0_scaffold00024.340 evm_27.TU.AmTr_v1.0_scaffold00029.180 evm_27.TU.AmTr_v1.0_scaffold00109.58 evm_27.TU.AmTr_v1.0_scaffold00033.55 evm_27.TU.AmTr_v1.0_scaffold00030.118 evm_27.TU.AmTr_v1.0_scaffold00066.166 evm_27.TU.AmTr_v1.0_scaffold00048.106 evm_27.TU.AmTr_v1.0_scaffold00088.91 evm_27.TU.AmTr_v1.0_scaffold00044.229 evm_27.TU.AmTr_v1.0_scaffold01058.1 evm_27.TU.AmTr_v1.0_scaffold00071.209 evm_27.TU.AmTr_v1.0_scaffold00059.229 evm_27.TU.AmTr_v1.0_scaffold00160.27 evm_27.TU.AmTr_v1.0_scaffold00046.175 evm_27.TU.AmTr_v1.0_scaffold00040.75 evm_27.TU.AmTr_v1.0_scaffold00005.23 evm_27.TU.AmTr_v1.0_scaffold00106.92 evm_27.TU.AmTr_v1.0_scaffold00009.428 evm_27.TU.AmTr_v1.0_scaffold00028.111 evm_27.TU.AmTr_v1.0_scaffold00049.120 evm_27.TU.AmTr_v1.0_scaffold00099.141
evm_27.TU.AmTr_v1.0_scaffold00065.91 evm_27.TU.AmTr_v1.0_scaffold00003.424 evm_27.TU.AmTr_v1.0_scaffold00006.231 evm_27.TU.AmTr_v1.0_scaffold00057.225 evm_27.TU.AmTr_v1.0_scaffold00010.93 evm_27.TU.AmTr_v1.0_scaffold00074.55 evm_27.TU.AmTr_v1.0_scaffold00106.97 evm_27.TU.AmTr_v1.0_scaffold00040.260 evm_27.TU.AmTr_v1.0_scaffold00128.20 evm_27.TU.AmTr_v1.0_scaffold00169.5 evm_27.TU.AmTr_v1.0_scaffold00017.285 evm_27.TU.AmTr_v1.0_scaffold00040.11 evm_27.TU.AmTr_v1.0_scaffold00088.13 evm_27.TU.AmTr_v1.0_scaffold00110.71 evm_27.TU.AmTr_v1.0_scaffold00012.41 evm_27.TU.AmTr_v1.0_scaffold00019.244 evm_27.TU.AmTr_v1.0_scaffold00067.135 evm_27.TU.AmTr_v1.0_scaffold00012.223 evm_27.TU.AmTr_v1.0_scaffold00068.29 evm_27.TU.AmTr_v1.0_scaffold01092.2 evm_27.TU.AmTr_v1.0_scaffold00029.210 evm_27.TU.AmTr_v1.0_scaffold00183.10 evm_27.TU.AmTr_v1.0_scaffold00062.32 evm_27.TU.AmTr_v1.0_scaffold00050.2 evm_27.TU.AmTr_v1.0_scaffold00040.51
evm_27.TU.AmTr_v1.0_scaffold04052.1 evm_27.TU.AmTr_v1.0_scaffold00012.222 evm_27.TU.AmTr_v1.0_scaffold00019.271 evm_27.TU.AmTr_v1.0_scaffold00019.408 evm_27.TU.AmTr_v1.0_scaffold00032.229 evm_27.TU.AmTr_v1.0_scaffold00133.31 evm_27.TU.AmTr_v1.0_scaffold00110.129 evm_27.TU.AmTr_v1.0_scaffold00032.155 evm_27.TU.AmTr_v1.0_scaffold00029.324 evm_27.TU.AmTr_v1.0_scaffold00148.40 evm_27.TU.AmTr_v1.0_scaffold00002.329 evm_27.TU.AmTr_v1.0_scaffold00043.28 evm_27.TU.AmTr_v1.0_scaffold00139.18 evm_27.TU.AmTr_v1.0_scaffold00009.119 evm_27.TU.AmTr_v1.0_scaffold00038.28 evm_27.TU.AmTr_v1.0_scaffold00019.446 evm_27.TU.AmTr_v1.0_scaffold00036.33 evm_27.TU.AmTr_v1.0_scaffold00060.145 evm_27.TU.AmTr_v1.0_scaffold00045.126 evm_27.TU.AmTr_v1.0_scaffold00019.315 evm_27.TU.AmTr_v1.0_scaffold00145.28 evm_27.TU.AmTr_v1.0_scaffold00057.228 evm_27.TU.AmTr_v1.0_scaffold00059.198 evm_27.TU.AmTr_v1.0_scaffold00039.189 evm_27.TU.AmTr_v1.0_scaffold00041.66
evm_27.TU.AmTr_v1.0_scaffold00131.45 evm_27.TU.AmTr_v1.0_scaffold00045.200 evm_27.TU.AmTr_v1.0_scaffold00019.159 evm_27.TU.AmTr_v1.0_scaffold00010.209 evm_27.TU.AmTr_v1.0_scaffold00027.138 evm_27.TU.AmTr_v1.0_scaffold00009.391 evm_27.TU.AmTr_v1.0_scaffold00003.173 evm_27.TU.AmTr_v1.0_scaffold00007.130 evm_27.TU.AmTr_v1.0_scaffold00106.110 evm_27.TU.AmTr_v1.0_scaffold00003.264 evm_27.TU.AmTr_v1.0_scaffold00004.124 evm_27.TU.AmTr_v1.0_scaffold00010.254 evm_27.TU.AmTr_v1.0_scaffold00039.208 evm_27.TU.AmTr_v1.0_scaffold00072.111 evm_27.TU.AmTr_v1.0_scaffold00080.3 evm_27.TU.AmTr_v1.0_scaffold00070.41 evm_27.TU.AmTr_v1.0_scaffold00078.151 evm_27.TU.AmTr_v1.0_scaffold00127.18 evm_27.TU.AmTr_v1.0_scaffold00003.105 evm_27.TU.AmTr_v1.0_scaffold00025.307 evm_27.TU.AmTr_v1.0_scaffold00126.56 evm_27.TU.AmTr_v1.0_scaffold00083.28 evm_27.TU.AmTr_v1.0_scaffold00062.202 evm_27.TU.AmTr_v1.0_scaffold00100.50 evm_27.TU.AmTr_v1.0_scaffold00331.1
evm_27.TU.AmTr_v1.0_scaffold00060.157 evm_27.TU.AmTr_v1.0_scaffold00092.18 evm_27.TU.AmTr_v1.0_scaffold00067.107 evm_27.TU.AmTr_v1.0_scaffold00030.156 evm_27.TU.AmTr_v1.0_scaffold00022.169 evm_27.TU.AmTr_v1.0_scaffold00141.14 evm_27.TU.AmTr_v1.0_scaffold00067.98 evm_27.TU.AmTr_v1.0_scaffold00090.9 evm_27.TU.AmTr_v1.0_scaffold00010.300 evm_27.TU.AmTr_v1.0_scaffold00145.43 evm_27.TU.AmTr_v1.0_scaffold00055.108 evm_27.TU.AmTr_v1.0_scaffold00103.95 evm_27.TU.AmTr_v1.0_scaffold00002.257 evm_27.TU.AmTr_v1.0_scaffold00003.79 evm_27.TU.AmTr_v1.0_scaffold00126.9 evm_27.TU.AmTr_v1.0_scaffold00025.167 evm_27.TU.AmTr_v1.0_scaffold00015.32 evm_27.TU.AmTr_v1.0_scaffold00024.347 evm_27.TU.AmTr_v1.0_scaffold00049.173 evm_27.TU.AmTr_v1.0_scaffold00021.64 evm_27.TU.AmTr_v1.0_scaffold00022.253 evm_27.TU.AmTr_v1.0_scaffold00110.66 evm_27.TU.AmTr_v1.0_scaffold00009.256 evm_27.TU.AmTr_v1.0_scaffold00102.76 evm_27.TU.AmTr_v1.0_scaffold00094.4
evm_27.TU.AmTr_v1.0_scaffold00025.58 evm_27.TU.AmTr_v1.0_scaffold00117.6 evm_27.TU.AmTr_v1.0_scaffold00010.45 evm_27.TU.AmTr_v1.0_scaffold00031.112 evm_27.TU.AmTr_v1.0_scaffold00039.185 evm_27.TU.AmTr_v1.0_scaffold00002.243 evm_27.TU.AmTr_v1.0_scaffold00014.51 evm_27.TU.AmTr_v1.0_scaffold00059.253 evm_27.TU.AmTr_v1.0_scaffold00038.132 evm_27.TU.AmTr_v1.0_scaffold00095.38 evm_27.TU.AmTr_v1.0_scaffold00032.245 evm_27.TU.AmTr_v1.0_scaffold00061.108 evm_27.TU.AmTr_v1.0_scaffold00109.22 evm_27.TU.AmTr_v1.0_scaffold00007.71 evm_27.TU.AmTr_v1.0_scaffold00002.277 evm_27.TU.AmTr_v1.0_scaffold00061.135 evm_27.TU.AmTr_v1.0_scaffold00059.112 evm_27.TU.AmTr_v1.0_scaffold00077.3 evm_27.TU.AmTr_v1.0_scaffold00093.23 evm_27.TU.AmTr_v1.0_scaffold00069.196 evm_27.TU.AmTr_v1.0_scaffold00061.53 evm_27.TU.AmTr_v1.0_scaffold00046.27 evm_27.TU.AmTr_v1.0_scaffold00146.20 evm_27.TU.AmTr_v1.0_scaffold00003.348 evm_27.TU.AmTr_v1.0_scaffold00071.66
evm_27.TU.AmTr_v1.0_scaffold00049.257 evm_27.TU.AmTr_v1.0_scaffold00103.74 evm_27.TU.AmTr_v1.0_scaffold00059.40 evm_27.TU.AmTr_v1.0_scaffold00067.181 evm_27.TU.AmTr_v1.0_scaffold00007.90 evm_27.TU.AmTr_v1.0_scaffold00135.30 evm_27.TU.AmTr_v1.0_scaffold00001.160 evm_27.TU.AmTr_v1.0_scaffold00047.86 evm_27.TU.AmTr_v1.0_scaffold00056.72 evm_27.TU.AmTr_v1.0_scaffold00046.28 evm_27.TU.AmTr_v1.0_scaffold00032.48 evm_27.TU.AmTr_v1.0_scaffold00025.34 evm_27.TU.AmTr_v1.0_scaffold00016.146 evm_27.TU.AmTr_v1.0_scaffold00002.552 evm_27.TU.AmTr_v1.0_scaffold00077.123 evm_27.TU.AmTr_v1.0_scaffold00058.140 evm_27.TU.AmTr_v1.0_scaffold00030.82 evm_27.TU.AmTr_v1.0_scaffold00049.222 evm_27.TU.AmTr_v1.0_scaffold00040.53 evm_27.TU.AmTr_v1.0_scaffold00061.38 evm_27.TU.AmTr_v1.0_scaffold00138.31 evm_27.TU.AmTr_v1.0_scaffold00006.172 evm_27.TU.AmTr_v1.0_scaffold00047.72 evm_27.TU.AmTr_v1.0_scaffold00007.169 evm_27.TU.AmTr_v1.0_scaffold00030.170
evm_27.TU.AmTr_v1.0_scaffold00002.30 evm_27.TU.AmTr_v1.0_scaffold00073.34 evm_27.TU.AmTr_v1.0_scaffold00006.296 evm_27.TU.AmTr_v1.0_scaffold00130.23 evm_27.TU.AmTr_v1.0_scaffold00003.365 evm_27.TU.AmTr_v1.0_scaffold00046.105 evm_27.TU.AmTr_v1.0_scaffold00067.105 evm_27.TU.AmTr_v1.0_scaffold00017.179 evm_27.TU.AmTr_v1.0_scaffold00065.176 evm_27.TU.AmTr_v1.0_scaffold00053.185 evm_27.TU.AmTr_v1.0_scaffold00021.4 evm_27.TU.AmTr_v1.0_scaffold00176.30 evm_27.TU.AmTr_v1.0_scaffold01903.1 evm_27.TU.AmTr_v1.0_scaffold00081.33 evm_27.TU.AmTr_v1.0_scaffold00092.69 evm_27.TU.AmTr_v1.0_scaffold00025.48 evm_27.TU.AmTr_v1.0_scaffold00065.182 evm_27.TU.AmTr_v1.0_scaffold00085.43 evm_27.TU.AmTr_v1.0_scaffold00056.114 evm_27.TU.AmTr_v1.0_scaffold00130.47 evm_27.TU.AmTr_v1.0_scaffold00010.328 evm_27.TU.AmTr_v1.0_scaffold00019.359 evm_27.TU.AmTr_v1.0_scaffold00021.196 evm_27.TU.AmTr_v1.0_scaffold00103.11 evm_27.TU.AmTr_v1.0_scaffold00009.138
evm_27.TU.AmTr_v1.0_scaffold00024.339 evm_27.TU.AmTr_v1.0_scaffold00104.42 evm_27.TU.AmTr_v1.0_scaffold00008.144 evm_27.TU.AmTr_v1.0_scaffold00021.265 evm_27.TU.AmTr_v1.0_scaffold00017.227 evm_27.TU.AmTr_v1.0_scaffold00175.34 evm_27.TU.AmTr_v1.0_scaffold00057.274 evm_27.TU.AmTr_v1.0_scaffold00001.329 evm_27.TU.AmTr_v1.0_scaffold00029.116 evm_27.TU.AmTr_v1.0_scaffold00056.98 evm_27.TU.AmTr_v1.0_scaffold00140.5 evm_27.TU.AmTr_v1.0_scaffold00026.91 evm_27.TU.AmTr_v1.0_scaffold00003.140 evm_27.TU.AmTr_v1.0_scaffold00067.128 evm_27.TU.AmTr_v1.0_scaffold00022.346 evm_27.TU.AmTr_v1.0_scaffold00063.3 evm_27.TU.AmTr_v1.0_scaffold00232.2 evm_27.TU.AmTr_v1.0_scaffold00018.87 evm_27.TU.AmTr_v1.0_scaffold00170.20 evm_27.TU.AmTr_v1.0_scaffold00059.36 evm_27.TU.AmTr_v1.0_scaffold00417.1 evm_27.TU.AmTr_v1.0_scaffold00086.92 evm_27.TU.AmTr_v1.0_scaffold00109.44 evm_27.TU.AmTr_v1.0_scaffold00003.457 evm_27.TU.AmTr_v1.0_scaffold00136.14
evm_27.TU.AmTr_v1.0_scaffold00006.151 evm_27.TU.AmTr_v1.0_scaffold00062.13 evm_27.TU.AmTr_v1.0_scaffold00021.279 evm_27.TU.AmTr_v1.0_scaffold00030.209 evm_27.TU.AmTr_v1.0_scaffold00002.233 evm_27.TU.AmTr_v1.0_scaffold00012.320 evm_27.TU.AmTr_v1.0_scaffold00119.52 evm_27.TU.AmTr_v1.0_scaffold00090.77 evm_27.TU.AmTr_v1.0_scaffold00086.110 evm_27.TU.AmTr_v1.0_scaffold00016.187 evm_27.TU.AmTr_v1.0_scaffold00142.10 evm_27.TU.AmTr_v1.0_scaffold00122.60 evm_27.TU.AmTr_v1.0_scaffold00038.74 evm_27.TU.AmTr_v1.0_scaffold00016.78 evm_27.TU.AmTr_v1.0_scaffold00041.186 evm_27.TU.AmTr_v1.0_scaffold00163.12 evm_27.TU.AmTr_v1.0_scaffold00110.124 evm_27.TU.AmTr_v1.0_scaffold00203.5 evm_27.TU.AmTr_v1.0_scaffold00040.203 evm_27.TU.AmTr_v1.0_scaffold00030.81 evm_27.TU.AmTr_v1.0_scaffold00049.235 evm_27.TU.AmTr_v1.0_scaffold00025.130 evm_27.TU.AmTr_v1.0_scaffold00037.140 evm_27.TU.AmTr_v1.0_scaffold00366.2 evm_27.TU.AmTr_v1.0_scaffold00096.6
evm_27.TU.AmTr_v1.0_scaffold00042.50 evm_27.TU.AmTr_v1.0_scaffold00039.18 evm_27.TU.AmTr_v1.0_scaffold00033.253 evm_27.TU.AmTr_v1.0_scaffold00154.35 evm_27.TU.AmTr_v1.0_scaffold00017.19 evm_27.TU.AmTr_v1.0_scaffold00070.130 evm_27.TU.AmTr_v1.0_scaffold00072.46 evm_27.TU.AmTr_v1.0_scaffold00006.102 evm_27.TU.AmTr_v1.0_scaffold00033.41 evm_27.TU.AmTr_v1.0_scaffold00433.1 evm_27.TU.AmTr_v1.0_scaffold00004.214 evm_27.TU.AmTr_v1.0_scaffold00095.24 evm_27.TU.AmTr_v1.0_scaffold00057.154 evm_27.TU.AmTr_v1.0_scaffold00029.135 evm_27.TU.AmTr_v1.0_scaffold00061.219 evm_27.TU.AmTr_v1.0_scaffold00006.84 evm_27.TU.AmTr_v1.0_scaffold00078.36 evm_27.TU.AmTr_v1.0_scaffold00110.57 evm_27.TU.AmTr_v1.0_scaffold00069.23 evm_27.TU.AmTr_v1.0_scaffold00028.62 evm_27.TU.AmTr_v1.0_scaffold00052.25 evm_27.TU.AmTr_v1.0_scaffold00019.43 evm_27.TU.AmTr_v1.0_scaffold00071.1 evm_27.TU.AmTr_v1.0_scaffold00021.55 evm_27.TU.AmTr_v1.0_scaffold00075.26
evm_27.TU.AmTr_v1.0_scaffold00069.54 evm_27.TU.AmTr_v1.0_scaffold00013.22 evm_27.TU.AmTr_v1.0_scaffold00092.123 evm_27.TU.AmTr_v1.0_scaffold00058.88 evm_27.TU.AmTr_v1.0_scaffold00066.237 evm_27.TU.AmTr_v1.0_scaffold00010.105 evm_27.TU.AmTr_v1.0_scaffold00029.428 evm_27.TU.AmTr_v1.0_scaffold00021.150 evm_27.TU.AmTr_v1.0_scaffold00154.59 evm_27.TU.AmTr_v1.0_scaffold00017.75 evm_27.TU.AmTr_v1.0_scaffold00029.231 evm_27.TU.AmTr_v1.0_scaffold00148.20 evm_27.TU.AmTr_v1.0_scaffold00046.122 evm_27.TU.AmTr_v1.0_scaffold00009.244 evm_27.TU.AmTr_v1.0_scaffold00065.149 evm_27.TU.AmTr_v1.0_scaffold00054.12 evm_27.TU.AmTr_v1.0_scaffold00111.98 evm_27.TU.AmTr_v1.0_scaffold00082.1 evm_27.TU.AmTr_v1.0_scaffold00002.67 evm_27.TU.AmTr_v1.0_scaffold00001.575 evm_27.TU.AmTr_v1.0_scaffold00055.77 evm_27.TU.AmTr_v1.0_scaffold00003.239 evm_27.TU.AmTr_v1.0_scaffold00002.234 evm_27.TU.AmTr_v1.0_scaffold00041.174 evm_27.TU.AmTr_v1.0_scaffold00002.585
evm_27.TU.AmTr_v1.0_scaffold00010.492 evm_27.TU.AmTr_v1.0_scaffold00012.224 evm_27.TU.AmTr_v1.0_scaffold00035.56 evm_27.TU.AmTr_v1.0_scaffold00049.266 evm_27.TU.AmTr_v1.0_scaffold00064.12 evm_27.TU.AmTr_v1.0_scaffold00033.208 evm_27.TU.AmTr_v1.0_scaffold00019.211 evm_27.TU.AmTr_v1.0_scaffold00088.24 evm_27.TU.AmTr_v1.0_scaffold00063.57 evm_27.TU.AmTr_v1.0_scaffold00003.278 evm_27.TU.AmTr_v1.0_scaffold00032.49 evm_27.TU.AmTr_v1.0_scaffold00101.83 evm_27.TU.AmTr_v1.0_scaffold00040.220 evm_27.TU.AmTr_v1.0_scaffold00103.119 evm_27.TU.AmTr_v1.0_scaffold00022.304 evm_27.TU.AmTr_v1.0_scaffold00136.22 evm_27.TU.AmTr_v1.0_scaffold00012.360 evm_27.TU.AmTr_v1.0_scaffold00036.157 evm_27.TU.AmTr_v1.0_scaffold00037.151 evm_27.TU.AmTr_v1.0_scaffold00151.6 evm_27.TU.AmTr_v1.0_scaffold00021.127 evm_27.TU.AmTr_v1.0_scaffold00066.171 evm_27.TU.AmTr_v1.0_scaffold00047.134 evm_27.TU.AmTr_v1.0_scaffold00032.58 evm_27.TU.AmTr_v1.0_scaffold00073.62
evm_27.TU.AmTr_v1.0_scaffold00053.148 evm_27.TU.AmTr_v1.0_scaffold00020.103 evm_27.TU.AmTr_v1.0_scaffold00006.301 evm_27.TU.AmTr_v1.0_scaffold00543.2 evm_27.TU.AmTr_v1.0_scaffold00023.47 evm_27.TU.AmTr_v1.0_scaffold00007.387 evm_27.TU.AmTr_v1.0_scaffold00056.70 evm_27.TU.AmTr_v1.0_scaffold00003.219 evm_27.TU.AmTr_v1.0_scaffold00116.5 evm_27.TU.AmTr_v1.0_scaffold00149.21 evm_27.TU.AmTr_v1.0_scaffold00009.165 evm_27.TU.AmTr_v1.0_scaffold00103.66 evm_27.TU.AmTr_v1.0_scaffold00102.35 evm_27.TU.AmTr_v1.0_scaffold00142.75 evm_27.TU.AmTr_v1.0_scaffold00019.389 evm_27.TU.AmTr_v1.0_scaffold00059.176 evm_27.TU.AmTr_v1.0_scaffold00059.246 evm_27.TU.AmTr_v1.0_scaffold00002.342 evm_27.TU.AmTr_v1.0_scaffold00081.4 evm_27.TU.AmTr_v1.0_scaffold00066.276 evm_27.TU.AmTr_v1.0_scaffold00075.47 evm_27.TU.AmTr_v1.0_scaffold00007.173 evm_27.TU.AmTr_v1.0_scaffold00020.12 evm_27.TU.AmTr_v1.0_scaffold00006.224 evm_27.TU.AmTr_v1.0_scaffold05350.1
evm_27.TU.AmTr_v1.0_scaffold00085.1 evm_27.TU.AmTr_v1.0_scaffold00045.335 evm_27.TU.AmTr_v1.0_scaffold00057.33 evm_27.TU.AmTr_v1.0_scaffold00082.32 evm_27.TU.AmTr_v1.0_scaffold00020.62 evm_27.TU.AmTr_v1.0_scaffold00032.277 evm_27.TU.AmTr_v1.0_scaffold00001.334 evm_27.TU.AmTr_v1.0_scaffold00009.223 evm_27.TU.AmTr_v1.0_scaffold00007.300 evm_27.TU.AmTr_v1.0_scaffold00024.181 evm_27.TU.AmTr_v1.0_scaffold00032.99 evm_27.TU.AmTr_v1.0_scaffold00029.392 evm_27.TU.AmTr_v1.0_scaffold00149.82 evm_27.TU.AmTr_v1.0_scaffold00055.100 evm_27.TU.AmTr_v1.0_scaffold00405.1 evm_27.TU.AmTr_v1.0_scaffold00022.115 evm_27.TU.AmTr_v1.0_scaffold00016.132 evm_27.TU.AmTr_v1.0_scaffold00010.13 evm_27.TU.AmTr_v1.0_scaffold00021.178 evm_27.TU.AmTr_v1.0_scaffold00001.238 evm_27.TU.AmTr_v1.0_scaffold00065.22 evm_27.TU.AmTr_v1.0_scaffold00022.79 evm_27.TU.AmTr_v1.0_scaffold00024.292 evm_27.TU.AmTr_v1.0_scaffold00021.292 evm_27.TU.AmTr_v1.0_scaffold00089.47
evm_27.TU.AmTr_v1.0_scaffold00076.86 evm_27.TU.AmTr_v1.0_scaffold00167.3 evm_27.TU.AmTr_v1.0_scaffold00025.383 evm_27.TU.AmTr_v1.0_scaffold00221.7 evm_27.TU.AmTr_v1.0_scaffold00002.236 evm_27.TU.AmTr_v1.0_scaffold00040.222 evm_27.TU.AmTr_v1.0_scaffold00122.77 evm_27.TU.AmTr_v1.0_scaffold00164.9 evm_27.TU.AmTr_v1.0_scaffold00030.229 evm_27.TU.AmTr_v1.0_scaffold00054.2 evm_27.TU.AmTr_v1.0_scaffold00056.66 evm_27.TU.AmTr_v1.0_scaffold00019.332 evm_27.TU.AmTr_v1.0_scaffold00099.128 evm_27.TU.AmTr_v1.0_scaffold00474.1 evm_27.TU.AmTr_v1.0_scaffold00028.132 evm_27.TU.AmTr_v1.0_scaffold00164.26 evm_27.TU.AmTr_v1.0_scaffold00085.20 evm_27.TU.AmTr_v1.0_scaffold00100.13 evm_27.TU.AmTr_v1.0_scaffold01576.1 evm_27.TU.AmTr_v1.0_scaffold00093.41 evm_27.TU.AmTr_v1.0_scaffold00012.268 evm_27.TU.AmTr_v1.0_scaffold00171.31 evm_27.TU.AmTr_v1.0_scaffold00085.97 evm_27.TU.AmTr_v1.0_scaffold00122.72 evm_27.TU.AmTr_v1.0_scaffold00003.470
evm_27.TU.AmTr_v1.0_scaffold00004.98 evm_27.TU.AmTr_v1.0_scaffold01520.1 evm_27.TU.AmTr_v1.0_scaffold00173.13 evm_27.TU.AmTr_v1.0_scaffold00092.74 evm_27.TU.AmTr_v1.0_scaffold00166.10 evm_27.TU.AmTr_v1.0_scaffold00019.362 evm_27.TU.AmTr_v1.0_scaffold00061.149 evm_27.TU.AmTr_v1.0_scaffold00072.131 evm_27.TU.AmTr_v1.0_scaffold00066.220 evm_27.TU.AmTr_v1.0_scaffold00063.31 evm_27.TU.AmTr_v1.0_scaffold00058.41 evm_27.TU.AmTr_v1.0_scaffold00131.63 evm_27.TU.AmTr_v1.0_scaffold00071.91 evm_27.TU.AmTr_v1.0_scaffold00019.447 evm_27.TU.AmTr_v1.0_scaffold00040.249 evm_27.TU.AmTr_v1.0_scaffold00148.42 evm_27.TU.AmTr_v1.0_scaffold00122.13 evm_27.TU.AmTr_v1.0_scaffold00062.230 evm_27.TU.AmTr_v1.0_scaffold00017.86 evm_27.TU.AmTr_v1.0_scaffold00068.79 evm_27.TU.AmTr_v1.0_scaffold00160.18 evm_27.TU.AmTr_v1.0_scaffold00019.51 evm_27.TU.AmTr_v1.0_scaffold00096.95 evm_27.TU.AmTr_v1.0_scaffold05431.1 evm_27.TU.AmTr_v1.0_scaffold00132.2
evm_27.TU.AmTr_v1.0_scaffold00049.256 evm_27.TU.AmTr_v1.0_scaffold00031.56 evm_27.TU.AmTr_v1.0_scaffold00019.383 evm_27.TU.AmTr_v1.0_scaffold00078.11 evm_27.TU.AmTr_v1.0_scaffold00035.18 evm_27.TU.AmTr_v1.0_scaffold00019.458 evm_27.TU.AmTr_v1.0_scaffold00003.7 evm_27.TU.AmTr_v1.0_scaffold00049.175 evm_27.TU.AmTr_v1.0_scaffold04277.1 evm_27.TU.AmTr_v1.0_scaffold00062.153 evm_27.TU.AmTr_v1.0_scaffold00021.191 evm_27.TU.AmTr_v1.0_scaffold00059.204 evm_27.TU.AmTr_v1.0_scaffold00053.104 evm_27.TU.AmTr_v1.0_scaffold00040.207 evm_27.TU.AmTr_v1.0_scaffold00052.44 evm_27.TU.AmTr_v1.0_scaffold00009.365 evm_27.TU.AmTr_v1.0_scaffold00086.100 evm_27.TU.AmTr_v1.0_scaffold00074.31 evm_27.TU.AmTr_v1.0_scaffold00057.123 evm_27.TU.AmTr_v1.0_scaffold00016.238 evm_27.TU.AmTr_v1.0_scaffold00124.26 evm_27.TU.AmTr_v1.0_scaffold00021.154 evm_27.TU.AmTr_v1.0_scaffold00079.39 evm_27.TU.AmTr_v1.0_scaffold00010.289 evm_27.TU.AmTr_v1.0_scaffold00056.58
evm_27.TU.AmTr_v1.0_scaffold00026.102 evm_27.TU.AmTr_v1.0_scaffold00019.448 evm_27.TU.AmTr_v1.0_scaffold00124.3 evm_27.TU.AmTr_v1.0_scaffold00092.85 evm_27.TU.AmTr_v1.0_scaffold00155.18 evm_27.TU.AmTr_v1.0_scaffold00016.358 evm_27.TU.AmTr_v1.0_scaffold00092.66 evm_27.TU.AmTr_v1.0_scaffold00077.90 evm_27.TU.AmTr_v1.0_scaffold00067.177 evm_27.TU.AmTr_v1.0_scaffold00001.289 evm_27.TU.AmTr_v1.0_scaffold00131.69 evm_27.TU.AmTr_v1.0_scaffold00136.32 evm_27.TU.AmTr_v1.0_scaffold00045.11 evm_27.TU.AmTr_v1.0_scaffold00161.5 evm_27.TU.AmTr_v1.0_scaffold00058.239 evm_27.TU.AmTr_v1.0_scaffold00015.42 evm_27.TU.AmTr_v1.0_scaffold00023.205 evm_27.TU.AmTr_v1.0_scaffold00001.482 evm_27.TU.AmTr_v1.0_scaffold00025.133 evm_27.TU.AmTr_v1.0_scaffold00017.123 evm_27.TU.AmTr_v1.0_scaffold00031.82 evm_27.TU.AmTr_v1.0_scaffold00002.512 evm_27.TU.AmTr_v1.0_scaffold00028.20 evm_27.TU.AmTr_v1.0_scaffold00011.176 evm_27.TU.AmTr_v1.0_scaffold00059.93
evm_27.TU.AmTr_v1.0_scaffold00059.98 evm_27.TU.AmTr_v1.0_scaffold00009.285 evm_27.TU.AmTr_v1.0_scaffold00176.5 evm_27.TU.AmTr_v1.0_scaffold00013.34 evm_27.TU.AmTr_v1.0_scaffold00024.343 evm_27.TU.AmTr_v1.0_scaffold00023.182 evm_27.TU.AmTr_v1.0_scaffold00017.66 evm_27.TU.AmTr_v1.0_scaffold00011.174 evm_27.TU.AmTr_v1.0_scaffold00174.18 evm_27.TU.AmTr_v1.0_scaffold00032.161 evm_27.TU.AmTr_v1.0_scaffold00089.14 evm_27.TU.AmTr_v1.0_scaffold00003.111 evm_27.TU.AmTr_v1.0_scaffold00119.21 evm_27.TU.AmTr_v1.0_scaffold00167.21 evm_27.TU.AmTr_v1.0_scaffold00010.480 evm_27.TU.AmTr_v1.0_scaffold00112.18 evm_27.TU.AmTr_v1.0_scaffold00003.166 evm_27.TU.AmTr_v1.0_scaffold00007.163 evm_27.TU.AmTr_v1.0_scaffold00045.231 evm_27.TU.AmTr_v1.0_scaffold00036.44 evm_27.TU.AmTr_v1.0_scaffold00065.44 evm_27.TU.AmTr_v1.0_scaffold00130.56 evm_27.TU.AmTr_v1.0_scaffold00106.104 evm_27.TU.AmTr_v1.0_scaffold00105.71 evm_27.TU.AmTr_v1.0_scaffold00054.57
evm_27.TU.AmTr_v1.0_scaffold00110.54 evm_27.TU.AmTr_v1.0_scaffold00001.591 evm_27.TU.AmTr_v1.0_scaffold00061.20 evm_27.TU.AmTr_v1.0_scaffold00048.6 evm_27.TU.AmTr_v1.0_scaffold00084.2 evm_27.TU.AmTr_v1.0_scaffold00025.66 evm_27.TU.AmTr_v1.0_scaffold00007.234 evm_27.TU.AmTr_v1.0_scaffold00001.339 evm_27.TU.AmTr_v1.0_scaffold00102.1 evm_27.TU.AmTr_v1.0_scaffold00026.53 evm_27.TU.AmTr_v1.0_scaffold00001.171 evm_27.TU.AmTr_v1.0_scaffold00004.91 evm_27.TU.AmTr_v1.0_scaffold00001.143 evm_27.TU.AmTr_v1.0_scaffold00017.253 evm_27.TU.AmTr_v1.0_scaffold00137.41 evm_27.TU.AmTr_v1.0_scaffold00018.154 evm_27.TU.AmTr_v1.0_scaffold00029.51 evm_27.TU.AmTr_v1.0_scaffold00069.204 evm_27.TU.AmTr_v1.0_scaffold00047.168 evm_27.TU.AmTr_v1.0_scaffold00140.55 evm_27.TU.AmTr_v1.0_scaffold00110.97 evm_27.TU.AmTr_v1.0_scaffold00083.56 evm_27.TU.AmTr_v1.0_scaffold00003.49 evm_27.TU.AmTr_v1.0_scaffold00133.17 evm_27.TU.AmTr_v1.0_scaffold00010.485
evm_27.TU.AmTr_v1.0_scaffold00036.50 evm_27.TU.AmTr_v1.0_scaffold00021.111 evm_27.TU.AmTr_v1.0_scaffold00050.93 evm_27.TU.AmTr_v1.0_scaffold00019.245 evm_27.TU.AmTr_v1.0_scaffold00234.1 evm_27.TU.AmTr_v1.0_scaffold00076.31 evm_27.TU.AmTr_v1.0_scaffold00020.106 evm_27.TU.AmTr_v1.0_scaffold00045.254 evm_27.TU.AmTr_v1.0_scaffold05059.1 evm_27.TU.AmTr_v1.0_scaffold00106.95 evm_27.TU.AmTr_v1.0_scaffold00057.69 evm_27.TU.AmTr_v1.0_scaffold00021.9 evm_27.TU.AmTr_v1.0_scaffold00013.101 evm_27.TU.AmTr_v1.0_scaffold00019.274 evm_27.TU.AmTr_v1.0_scaffold00082.26 evm_27.TU.AmTr_v1.0_scaffold00072.55 evm_27.TU.AmTr_v1.0_scaffold00122.55 evm_27.TU.AmTr_v1.0_scaffold00006.129 evm_27.TU.AmTr_v1.0_scaffold00061.170 evm_27.TU.AmTr_v1.0_scaffold00034.11 evm_27.TU.AmTr_v1.0_scaffold00171.48 evm_27.TU.AmTr_v1.0_scaffold00038.151 evm_27.TU.AmTr_v1.0_scaffold00103.78 evm_27.TU.AmTr_v1.0_scaffold00057.242 evm_27.TU.AmTr_v1.0_scaffold00095.121
evm_27.TU.AmTr_v1.0_scaffold00003.420 evm_27.TU.AmTr_v1.0_scaffold00057.271 evm_27.TU.AmTr_v1.0_scaffold03938.1 evm_27.TU.AmTr_v1.0_scaffold00029.304 evm_27.TU.AmTr_v1.0_scaffold00010.129 evm_27.TU.AmTr_v1.0_scaffold00039.158 evm_27.TU.AmTr_v1.0_scaffold00019.255 evm_27.TU.AmTr_v1.0_scaffold00159.19 evm_27.TU.AmTr_v1.0_scaffold00029.123 evm_27.TU.AmTr_v1.0_scaffold00006.63 evm_27.TU.AmTr_v1.0_scaffold00059.90 evm_27.TU.AmTr_v1.0_scaffold00149.33 evm_27.TU.AmTr_v1.0_scaffold00154.4 evm_27.TU.AmTr_v1.0_scaffold00028.125 evm_27.TU.AmTr_v1.0_scaffold00005.151 evm_27.TU.AmTr_v1.0_scaffold00016.365 evm_27.TU.AmTr_v1.0_scaffold00044.128 evm_27.TU.AmTr_v1.0_scaffold00024.315 evm_27.TU.AmTr_v1.0_scaffold00016.206 evm_27.TU.AmTr_v1.0_scaffold00033.113 evm_27.TU.AmTr_v1.0_scaffold00049.47 evm_27.TU.AmTr_v1.0_scaffold00036.76 evm_27.TU.AmTr_v1.0_scaffold00019.432 evm_27.TU.AmTr_v1.0_scaffold00072.20 evm_27.TU.AmTr_v1.0_scaffold00101.8
evm_27.TU.AmTr_v1.0_scaffold00012.286 evm_27.TU.AmTr_v1.0_scaffold00073.18 evm_27.TU.AmTr_v1.0_scaffold00072.60 evm_27.TU.AmTr_v1.0_scaffold00002.396 evm_27.TU.AmTr_v1.0_scaffold00052.40 evm_27.TU.AmTr_v1.0_scaffold00002.635 evm_27.TU.AmTr_v1.0_scaffold00226.12 evm_27.TU.AmTr_v1.0_scaffold00002.307 evm_27.TU.AmTr_v1.0_scaffold00041.26 evm_27.TU.AmTr_v1.0_scaffold00033.11 evm_27.TU.AmTr_v1.0_scaffold00012.7 evm_27.TU.AmTr_v1.0_scaffold00011.223 evm_27.TU.AmTr_v1.0_scaffold00055.175 evm_27.TU.AmTr_v1.0_scaffold00167.27 evm_27.TU.AmTr_v1.0_scaffold00031.60 evm_27.TU.AmTr_v1.0_scaffold00038.244 evm_27.TU.AmTr_v1.0_scaffold00032.151 evm_27.TU.AmTr_v1.0_scaffold00092.33 evm_27.TU.AmTr_v1.0_scaffold00001.1 evm_27.TU.AmTr_v1.0_scaffold00025.208 evm_27.TU.AmTr_v1.0_scaffold00069.42 evm_27.TU.AmTr_v1.0_scaffold00050.42 evm_27.TU.AmTr_v1.0_scaffold00007.198 evm_27.TU.AmTr_v1.0_scaffold00095.118 evm_27.TU.AmTr_v1.0_scaffold00099.66
evm_27.TU.AmTr_v1.0_scaffold00025.354 evm_27.TU.AmTr_v1.0_scaffold00039.102 evm_27.TU.AmTr_v1.0_scaffold00007.64 evm_27.TU.AmTr_v1.0_scaffold00019.4 evm_27.TU.AmTr_v1.0_scaffold00042.49 evm_27.TU.AmTr_v1.0_scaffold00170.11 evm_27.TU.AmTr_v1.0_scaffold00002.498 evm_27.TU.AmTr_v1.0_scaffold00024.175 evm_27.TU.AmTr_v1.0_scaffold00053.38 evm_27.TU.AmTr_v1.0_scaffold00092.21 evm_27.TU.AmTr_v1.0_scaffold00013.151 evm_27.TU.AmTr_v1.0_scaffold00002.149 evm_27.TU.AmTr_v1.0_scaffold00068.86 evm_27.TU.AmTr_v1.0_scaffold00165.31 evm_27.TU.AmTr_v1.0_scaffold00077.70 evm_27.TU.AmTr_v1.0_scaffold00009.279 evm_27.TU.AmTr_v1.0_scaffold00760.1 evm_27.TU.AmTr_v1.0_scaffold00016.148 evm_27.TU.AmTr_v1.0_scaffold03530.1 evm_27.TU.AmTr_v1.0_scaffold00107.1 evm_27.TU.AmTr_v1.0_scaffold00021.118 evm_27.TU.AmTr_v1.0_scaffold00019.424 evm_27.TU.AmTr_v1.0_scaffold01364.1 evm_27.TU.AmTr_v1.0_scaffold00181.26 evm_27.TU.AmTr_v1.0_scaffold00003.177
evm_27.TU.AmTr_v1.0_scaffold00045.12 evm_27.TU.AmTr_v1.0_scaffold00013.126 evm_27.TU.AmTr_v1.0_scaffold00045.119 evm_27.TU.AmTr_v1.0_scaffold00006.305 evm_27.TU.AmTr_v1.0_scaffold00017.65 evm_27.TU.AmTr_v1.0_scaffold00076.2 evm_27.TU.AmTr_v1.0_scaffold00025.118 evm_27.TU.AmTr_v1.0_scaffold00046.94 evm_27.TU.AmTr_v1.0_scaffold00002.215 evm_27.TU.AmTr_v1.0_scaffold00092.43 evm_27.TU.AmTr_v1.0_scaffold00056.69 evm_27.TU.AmTr_v1.0_scaffold00077.183 evm_27.TU.AmTr_v1.0_scaffold00085.111 evm_27.TU.AmTr_v1.0_scaffold00153.42 evm_27.TU.AmTr_v1.0_scaffold00075.45 evm_27.TU.AmTr_v1.0_scaffold00032.246 evm_27.TU.AmTr_v1.0_scaffold00011.135 evm_27.TU.AmTr_v1.0_scaffold00003.87 evm_27.TU.AmTr_v1.0_scaffold01216.1 evm_27.TU.AmTr_v1.0_scaffold00002.281 evm_27.TU.AmTr_v1.0_scaffold00001.594 evm_27.TU.AmTr_v1.0_scaffold00047.82 evm_27.TU.AmTr_v1.0_scaffold00024.337 evm_27.TU.AmTr_v1.0_scaffold00063.69 evm_27.TU.AmTr_v1.0_scaffold00001.134
evm_27.TU.AmTr_v1.0_scaffold00029.37 evm_27.TU.AmTr_v1.0_scaffold00003.28 evm_27.TU.AmTr_v1.0_scaffold00004.76 evm_27.TU.AmTr_v1.0_scaffold00152.32 evm_27.TU.AmTr_v1.0_scaffold00009.260 evm_27.TU.AmTr_v1.0_scaffold00169.45 evm_27.TU.AmTr_v1.0_scaffold00125.33 evm_27.TU.AmTr_v1.0_scaffold00059.51 evm_27.TU.AmTr_v1.0_scaffold00006.282 evm_27.TU.AmTr_v1.0_scaffold00021.130 evm_27.TU.AmTr_v1.0_scaffold00047.127 evm_27.TU.AmTr_v1.0_scaffold00049.121 evm_27.TU.AmTr_v1.0_scaffold00029.163 evm_27.TU.AmTr_v1.0_scaffold00135.6 evm_27.TU.AmTr_v1.0_scaffold00002.644 evm_27.TU.AmTr_v1.0_scaffold00029.235 evm_27.TU.AmTr_v1.0_scaffold00042.10 evm_27.TU.AmTr_v1.0_scaffold00128.8 evm_27.TU.AmTr_v1.0_scaffold00033.34 evm_27.TU.AmTr_v1.0_scaffold00122.17 evm_27.TU.AmTr_v1.0_scaffold00010.167 evm_27.TU.AmTr_v1.0_scaffold00062.16 evm_27.TU.AmTr_v1.0_scaffold00103.21 evm_27.TU.AmTr_v1.0_scaffold00002.10 evm_27.TU.AmTr_v1.0_scaffold00061.35
evm_27.TU.AmTr_v1.0_scaffold00008.239 evm_27.TU.AmTr_v1.0_scaffold00002.92 evm_27.TU.AmTr_v1.0_scaffold00046.166 evm_27.TU.AmTr_v1.0_scaffold00113.19 evm_27.TU.AmTr_v1.0_scaffold00026.80 evm_27.TU.AmTr_v1.0_scaffold00005.206 evm_27.TU.AmTr_v1.0_scaffold00095.27 evm_27.TU.AmTr_v1.0_scaffold00004.139 evm_27.TU.AmTr_v1.0_scaffold00004.284 evm_27.TU.AmTr_v1.0_scaffold00061.37 evm_27.TU.AmTr_v1.0_scaffold00092.35 evm_27.TU.AmTr_v1.0_scaffold00109.140 evm_27.TU.AmTr_v1.0_scaffold00031.68 evm_27.TU.AmTr_v1.0_scaffold00054.14 evm_27.TU.AmTr_v1.0_scaffold00033.59 evm_27.TU.AmTr_v1.0_scaffold00053.125 evm_27.TU.AmTr_v1.0_scaffold00098.50 evm_27.TU.AmTr_v1.0_scaffold00479.1 evm_27.TU.AmTr_v1.0_scaffold00058.31 evm_27.TU.AmTr_v1.0_scaffold00190.3 evm_27.TU.AmTr_v1.0_scaffold00042.35 evm_27.TU.AmTr_v1.0_scaffold00169.42 evm_27.TU.AmTr_v1.0_scaffold00110.77 evm_27.TU.AmTr_v1.0_scaffold00011.221 evm_27.TU.AmTr_v1.0_scaffold00119.95
evm_27.TU.AmTr_v1.0_scaffold00014.24 evm_27.TU.AmTr_v1.0_scaffold00068.28 evm_27.TU.AmTr_v1.0_scaffold00079.72 evm_27.TU.AmTr_v1.0_scaffold00175.15 evm_27.TU.AmTr_v1.0_scaffold00030.153 evm_27.TU.AmTr_v1.0_scaffold00148.34 evm_27.TU.AmTr_v1.0_scaffold00023.16 evm_27.TU.AmTr_v1.0_scaffold00077.206 evm_27.TU.AmTr_v1.0_scaffold00002.100 evm_27.TU.AmTr_v1.0_scaffold00002.131 evm_27.TU.AmTr_v1.0_scaffold00109.5 evm_27.TU.AmTr_v1.0_scaffold00045.251 evm_27.TU.AmTr_v1.0_scaffold00235.8 evm_27.TU.AmTr_v1.0_scaffold00105.12 evm_27.TU.AmTr_v1.0_scaffold00061.164 evm_27.TU.AmTr_v1.0_scaffold00039.161 evm_27.TU.AmTr_v1.0_scaffold00053.163 evm_27.TU.AmTr_v1.0_scaffold00155.35 evm_27.TU.AmTr_v1.0_scaffold00038.158 evm_27.TU.AmTr_v1.0_scaffold00036.101 evm_27.TU.AmTr_v1.0_scaffold00025.169 evm_27.TU.AmTr_v1.0_scaffold00016.266 evm_27.TU.AmTr_v1.0_scaffold00011.212 evm_27.TU.AmTr_v1.0_scaffold00185.16 evm_27.TU.AmTr_v1.0_scaffold00067.42
evm_27.TU.AmTr_v1.0_scaffold00049.71 evm_27.TU.AmTr_v1.0_scaffold00010.292 evm_27.TU.AmTr_v1.0_scaffold00145.22 evm_27.TU.AmTr_v1.0_scaffold00110.120 evm_27.TU.AmTr_v1.0_scaffold00019.323 evm_27.TU.AmTr_v1.0_scaffold00052.39 evm_27.TU.AmTr_v1.0_scaffold00001.580 evm_27.TU.AmTr_v1.0_scaffold00047.3 evm_27.TU.AmTr_v1.0_scaffold00045.334 evm_27.TU.AmTr_v1.0_scaffold00061.167 evm_27.TU.AmTr_v1.0_scaffold00045.174 evm_27.TU.AmTr_v1.0_scaffold00021.293 evm_27.TU.AmTr_v1.0_scaffold00109.164 evm_27.TU.AmTr_v1.0_scaffold00033.63 evm_27.TU.AmTr_v1.0_scaffold00039.211 evm_27.TU.AmTr_v1.0_scaffold00011.77 evm_27.TU.AmTr_v1.0_scaffold00016.293 evm_27.TU.AmTr_v1.0_scaffold00176.7 evm_27.TU.AmTr_v1.0_scaffold00061.21 evm_27.TU.AmTr_v1.0_scaffold00029.173 evm_27.TU.AmTr_v1.0_scaffold00045.37 evm_27.TU.AmTr_v1.0_scaffold00109.50 evm_27.TU.AmTr_v1.0_scaffold00100.28 evm_27.TU.AmTr_v1.0_scaffold00001.200 evm_27.TU.AmTr_v1.0_scaffold00112.16
evm_27.TU.AmTr_v1.0_scaffold00044.17 evm_27.TU.AmTr_v1.0_scaffold00066.263 evm_27.TU.AmTr_v1.0_scaffold00142.52 evm_27.TU.AmTr_v1.0_scaffold00055.96 evm_27.TU.AmTr_v1.0_scaffold00010.165 evm_27.TU.AmTr_v1.0_scaffold00022.335 evm_27.TU.AmTr_v1.0_scaffold00013.177 evm_27.TU.AmTr_v1.0_scaffold00016.191 evm_27.TU.AmTr_v1.0_scaffold00142.57 evm_27.TU.AmTr_v1.0_scaffold00058.19 evm_27.TU.AmTr_v1.0_scaffold00021.7 evm_27.TU.AmTr_v1.0_scaffold00058.138 evm_27.TU.AmTr_v1.0_scaffold00003.443 evm_27.TU.AmTr_v1.0_scaffold00149.9 evm_27.TU.AmTr_v1.0_scaffold00099.41 evm_27.TU.AmTr_v1.0_scaffold00068.10 evm_27.TU.AmTr_v1.0_scaffold00104.44 evm_27.TU.AmTr_v1.0_scaffold00011.170 evm_27.TU.AmTr_v1.0_scaffold00061.148 evm_27.TU.AmTr_v1.0_scaffold00077.187 evm_27.TU.AmTr_v1.0_scaffold00009.408 evm_27.TU.AmTr_v1.0_scaffold00025.257 evm_27.TU.AmTr_v1.0_scaffold00068.126 evm_27.TU.AmTr_v1.0_scaffold00129.58 evm_27.TU.AmTr_v1.0_scaffold00049.101
